Tetrahydrofolate interconversion in Limimaricola cinnabarinus LL-001

Class: One-carbon metabolism. Proteins placed by automatic annotation (unreviewed entries).

Member: glycine hydroxymethyltransferase (EC 2.1.2.1); D-alanine 2-hydroxymethyltransferase (EC 2.1.2.7). Genes: glyA (MBELCI_0403, U2YI65)
  (6R)-5,10-methylene-5,6,7,8-tetrahydrofolate + glycine + H2O = (6S)-5,6,7,8-tetrahydrofolate + L-serine [RHEA:15481]
  (6R)-5,10-methylene-5,6,7,8-tetrahydrofolate + D-alanine + H2O = 2-methylserine + (6S)-5,6,7,8-tetrahydrofolate [RHEA:10064]
Member: methylenetetrahydrofolate reductase (NADH) (EC 1.5.1.54); methylenetetrahydrofolate reductase [NAD(P)H] (EC 1.5.1.20). Genes: MBELCI_1788 (U2YL21)
  (6S)-5-methyl-5,6,7,8-tetrahydrofolate + NAD(+) = (6R)-5,10-methylene-5,6,7,8-tetrahydrofolate + NADH + H(+) [RHEA:19821]
Member: formate--tetrahydrofolate ligase (EC 6.3.4.3). Genes: fhs (MBELCI_3437, U2Z7I0)
  (6S)-5,6,7,8-tetrahydrofolate + formate + ATP = (6R)-10-formyltetrahydrofolate + ADP + phosphate [RHEA:20221]
Member: methenyltetrahydrofolate cyclohydrolase (EC 3.5.4.9); methylenetetrahydrofolate dehydrogenase (NADP(+)) (EC 1.5.1.5). Genes: folD (MBELCI_3439, U2Z8M1)
  (6R)-5,10-methenyltetrahydrofolate + H2O = (6R)-10-formyltetrahydrofolate + H(+) [RHEA:23700]
  (6R)-5,10-methylene-5,6,7,8-tetrahydrofolate + NADP(+) = (6R)-5,10-methenyltetrahydrofolate + NADPH [RHEA:22812]
